Organism: Neomicrococcus aestuarii B18, genome GCF_001887245.1 (Actinomycetota); 4 of 8 orthologous groups of one pathway present.

- PdxB, 4-phosphoerythronate dehydrogenase (COG1052; EC 1.1.1.290): BHE16_RS06700 (WP_071894218.1, 327 aa)
  4-phospho-D-erythronate + NAD(+) = (R)-3-hydroxy-2-oxo-4-phosphooxybutanoate + NADH + H(+)
- dxs, Deoxyxylulose-5-phosphate synthase (COG1154; EC 2.2.1.7): BHE16_RS00705 (WP_071893260.1, 657 aa)
  D-glyceraldehyde 3-phosphate + pyruvate + H(+) = 1-deoxy-D-xylulose 5-phosphate + CO2
- SNZ1, Pyridoxal 5'-phosphate synthase subunit PdxS (COG0214; EC 4.3.3.6): BHE16_RS02245 (WP_071893509.1, 303 aa)
  aldehydo-D-ribose 5-phosphate + D-glyceraldehyde 3-phosphate + L-glutamine = pyridoxal 5'-phosphate + L-glutamate + phosphate + 3 H2O + H(+)
- SNZ2, Pyridoxal 5'-phosphate synthase subunit PdxT (glutamine amidotransferase) (COG0311; EC 4.3.3.6): BHE16_RS02265 (WP_071893513.1, 204 aa)
  aldehydo-D-ribose 5-phosphate + D-glyceraldehyde 3-phosphate + L-glutamine = pyridoxal 5'-phosphate + L-glutamate + phosphate + 3 H2O + H(+)
Not found in this genome: pdxA (COG1995), pdxJ (COG0854), pdxK (COG2240), pdxH (COG0259)

Pathway or system: Pyridoxal phosphate biosynthesis.
